Pathway: Biosynthesis of various plant secondary metabolites - Candidatus Sodalis pierantonii
KEGG pathway pes00999
Organism: Candidatus Sodalis pierantonii (Prokaryotes > Bacteria > Enterobacteria > Sodalis)
Genes are placed on KEGG's reference pathway by orthology. The organism may not use every step.
Class: Metabolism > Biosynthesis of other secondary metabolites

## Reactions
- L-Methionine => S-Adenosyl-L-methionine. Orthophosphate + Diphosphate + S-Adenosyl-L-methionine <=> ATP + L-Methionine + H2O (R00177, EC 2.5.1.6). Catalysed by S-adenosylmethionine synthetase: metK (SOPEG_3883).
- 3-Dehydroshikimate => 3,5-Dehydroshikimate. 3-Dehydroshikimate + NADP+ <=> 3,5-Dehydroshikimate + NADPH + H+ (R12885, EC 1.1.1.25). Catalysed by shikimate dehydrogenase: aroE (SOPEG_0352).
